A KEGG organism pathway
Organism: Vicia villosa (hairy vetch) (Eukaryotes > Plants > Eudicots > Pea family)
Derived from the reference map by orthology, which does not show that the pathway is active here.

[Reaction sequence 1]
1. L-Serine => O-Acetyl-L-serine. L-Serine + Acetyl-CoA <=> O-Acetyl-L-serine + CoA (R00586, EC 2.3.1.30). Catalysed by serine O-acetyltransferase: 131615703, 131616560, 131617787, 131651971, 131662289.
2. O-Acetyl-L-serine + Hydrogen sulfide => L-Cysteine. O-Acetyl-L-serine + Hydrogen sulfide <=> L-Cysteine + Acetate (R00897, EC 2.5.1.47). Catalysed by cysteine synthase: 131594657, 131615700, 131616446, 131620229, 131623606, 131623608, 131623609, 131624656, 131627400, 131627416, 131636880, 131636894, 131643476, 131643478, 131644130, 131652604; L-3-cyanoalanine synthase/ cysteine synthase: 131627843.

[Further reactions]
Adenylyl sulfate => 3'-Phosphoadenylyl sulfate. ATP + Adenylyl sulfate <=> ADP + 3'-Phosphoadenylyl sulfate (R00509, EC 2.7.1.25). Catalysed by adenylylsulfate kinase: 131609929, 131638825, 131638934.
Sulfate <=> Adenylyl sulfate. ADP + Sulfate <=> Orthophosphate + Adenylyl sulfate (R00530, EC 2.7.7.5). Catalysed by sulfate adenylyltransferase (ADP) / adenylylsulfatase: 131646993.
Adenylyl sulfate => Sulfate. Adenylyl sulfate + H2O <=> AMP + Sulfate (R00531, EC 3.6.2.1). Catalysed by sulfate adenylyltransferase (ADP) / adenylylsulfatase: 131646993.
3'-Phosphoadenylyl sulfate => Adenylyl sulfate. 3'-Phosphoadenylyl sulfate + H2O <=> Adenylyl sulfate + Orthophosphate (R00508, EC 3.1.3.7). Catalysed by 3'(2'), 5'-bisphosphate nucleotidase: 131627624, 131638204; 3'(2'), 5'-bisphosphate nucleotidase / inositol polyphosphate 1-phosphatase: 131603037.
S-Sulfanylglutathione => Sulfite. S-Sulfanylglutathione + Oxygen + H2O <=> Glutathione + Sulfite (R08678, EC 1.13.11.18). Catalysed by sulfur dioxygenase: 131598880.
Thiosulfate => Sulfite. Thiosulfate + Cyanide ion <=> Sulfite + Thiocyanate (R01931, EC 2.8.1.1). Catalysed by thiosulfate/3-mercaptopyruvate sulfurtransferase: 131594649, 131631730.

The pathway described above: Sulfur metabolism - Vicia villosa (hairy vetch)
KEGG pathway vvo00920
Class: Metabolism > Energy metabolism

[Modules complete in this genome]
Cysteine biosynthesis, serine => cysteine (M00021)
